MapMan bin: Solute transport > channels > VIC superfamily > voltage-gated potassium cation channel (AKT/SKOR/GORK)
Species: Erigeron canadensis
Database: MapMan bin assignment (PLAZA 5.0)
Identifier: 24.3.2.2
Parent bin: Solute transport > channels > VIC superfamily

Genes assigned to this bin (14):
- ECA233G0901
- ECA233G2705
- ECA233G3290
- ECA234G3186
- ECA234G4339
- ECA236G0389
- ECA236G1250
- ECA238G0213
- ECA238G3089
- ECA238G3335
- ECA238G4022
- ECA246G1246
- ECA246G2572
- ECA246G4084
